UMP biosynthesis via salvage pathway in Legionella parisiensis

Class: Pyrimidine metabolism. Proteins placed by automatic annotation (unreviewed entries).

Sub-pathway: UMP from uracil
Step 1 of 1: uracil phosphoribosyltransferase (EC 2.4.2.9). Genes: upp (lpari_01303, A0A1E5JU83)
  UMP + diphosphate = 5-phospho-alpha-D-ribose 1-diphosphate + uracil [RHEA:13017]
